AGORA2 Eubacterium pyruvativorans KHPC4, a genome-scale metabolic model of Eubacterium pyruvativorans KHPC4: subsystems with one or two reactions

1. biotin-carboxyl-carrier-protein:carbon-dioxide ligase (ADP-forming)
   Holocarboxylase (biotin covalent bound to Lys residue of apoC) + ATP + Bicarbonate -> ADP + Carboxybiotin-carboxyl-carrier protein + H+ + phosphate  (cytosol)
   Genes: BM268_RS05905 and BM268_RS00195 and BM268_RS00190 and unknown gene
2. Biotin synthase, EC 2.8.1.6
   S-Adenosyl-L-methionine + Dethiobiotin + Sulfur -> Biotin + 5-Deoxyadenosine + H+ + L-methionine  (cytosol)
   Genes: BM268_RS08120
Subsystem: Biotin metabolism

1. 4-carboxymuconolactone decarboxylase, EC 4.1.1.44
   2-Carboxy-2,5-dihydro-5-oxofuran-2-acetate + H+ -> 5-Oxo-4,5-dihydrofuran-2-acetate + CO2  (cytosol)
   Genes: BM268_RS06805
Subsystem: Benzoate degradation

1. Glucose-1-Phosphate Thymidylyltransferase, EC 2.7.7.24
   dTTP + D-Glucose 1-phosphate + H+ -> dTDP-glucose(2-) + Diphosphate  (cytosol)
   Genes: BM268_RS09320 or BM268_RS06710
Subsystem: Nucleotide sugar metabolism

1. Glucosyltransferase IV, reversible, EC 2.4.1.-
   phosphate + Sucrose <-> D-Fructose + D-Glucose 1-phosphate  (cytosol)
   Genes: BM268_RS08480
Subsystem: Lipopolysaccharide biosynthesis

1. Glutamyl-tRNA synthetase, EC 6.1.1.17
   ATP + L-glutamate + tRNA (Glu) -> AMP + L-Glutamyl-tRNA(Glu) + Diphosphate  (cytosol)
   Genes: BM268_RS04005
Subsystem: tRNA Charging

1. GTP Cyclohydrolase I, EC 3.5.4.16
   GTP + H2O -> 7,8-dihydroneopterin 3-triphosphate(4-) + Formate + H+  (cytosol)
   Genes: BM268_RS00465
Subsystem: Tetrahydrobiopterin metabolism

1. Carboxylic Acid Dissociation, EC 4.2.1.1
   CO2 + H2O <-> H+ + Bicarbonate  (cytosol)
   Genes: BM268_RS08965
Subsystem: Miscellaneous

1. isochorismatase, EC 3.3.2.1
   H2O + Isochorismate -> 2,3-Dihydro-2,3-dihydroxybenzoate + Pyruvate  (cytosol)
   Genes: BM268_RS04365
Subsystem: Biosynthesis of siderophore group nonribosomal peptides

1. Isopentenyl-Diphosphate D-Isomerase, EC 5.3.3.2
   Isopentenyl diphosphate <-> Dimethylallyl diphosphate  (cytosol)
   Genes: BM268_RS05380
Subsystem: Squalene and cholesterol synthesis

1. Oxaloacetate Decarboxylase, EC 1.1.1.38, 1.1.1.40, 4.1.1.-, 4.1.1.3
   H+ + Oxaloacetate -> CO2 + Pyruvate  (cytosol)
   Genes: BM268_RS02320
2. ATP:(R)-Glycerate 3-Phosphotransferase Ec:2.7.1.31
   ATP + D-glycerate -> 3-Phospho-D-glycerate + ADP + H+  (cytosol)
   Genes: BM268_RS02325
Subsystem: Unassigned

1. Inorganic Diphosphatase, EC 3.6.1.1
   H2O + Diphosphate -> H+ + 2 phosphate  (cytosol)
   Genes: BM268_RS02005
Subsystem: Oxidative phosphorylation

1. RE1944, EC 2.3.1.65
   ATP + Lipoate <-> lipoyl-AMP(1-) + Diphosphate  (cytosol)
   Genes: BM268_RS06360
Subsystem: Lipoate metabolism

1. Selenophosphate Synthase, EC 2.7.9.3
   ATP + H2O + Selenide -> AMP + phosphate + Selenophosphate  (cytosol)
   Genes: BM268_RS04055
Subsystem: Selenoamino acid metabolism

1. hydrogen peroxide reductase (thioredoxin), EC 1.11.1.7
   Hydrogen peroxide + Reduced thioredoxin -> 2 H2O + Oxidized thioredoxin  (cytosol)
   Genes: BM268_RS04895
Subsystem: ROS detoxification

1. Thioredoxin reductase (EC 1.8.1.9)
   H+ + NADPH + Oxidized thioredoxin <-> NADP+ + Reduced thioredoxin  (cytosol)
Subsystem: Sulfur metabolism

1. Tyrosine Transaminase, EC 2.6.1.1, 2.6.1.5, 2.6.1.57, 2.6.1.9
   2-Oxoglutarate + L-tyrosine <-> 3-(4-hydroxyphenyl)pyruvate + L-glutamate  (cytosol)
   Genes: (BM268_RS04820 or BM268_RS01380 or BM268_RS07515 or BM268_RS04875) or (BM268_RS04820 or BM268_RS07515) or (BM268_RS03590 and unknown gene)
Subsystem: Tyrosine metabolism